A KEGG organism pathway
Organism: Cupriavidus oxalaticus (Prokaryotes > Bacteria > Betaproteobacteria > Cupriavidus)
Projected from a reference pathway through KEGG orthologs, so not all of it need apply to this organism.

## Interactions and regulation (reference wiring, genes placed by orthology)
- Key: -> activation, -| inhibition, => induced expression, =| repressed expression, --- binding, -+- dissociation, ..> indirect effect, -/- lost interaction, ... state change.
- Sulfate/Thiosulfate is linked to the complex of E0W60_20660 [cysA] + cysW + cysT (relation type not given)
- Orthophosphate is linked to the complex of pstB + pstA + pstC + pstS (relation type not given)
- Tungstate is linked to the complex of E0W60_24500 [tupC] + E0W60_24495 [tupB] + E0W60_15315 [tupA] (relation type not given)
- Nitrate/Nitrite/Cyanate is linked to the complex of E0W60_12355 [nrtC] + ntrB + E0W60_12365 [nrtA] (relation type not given)
- Orthophosphoric monoester is linked to the complex of phnC/E0W60_01335 [phnC] + phnE/E0W60_01340 [phnE] + phnD/E0W60_01330 [phnD] (relation type not given)
- Capsular polysaccharide is linked to the complex of E0W60_00025 [kpsM] + E0W60_00030 [kpsT] + E0W60_00035 [kpsE] (relation type not given)
- Lipopolysaccharide is linked to the complex of E0W60_23635 [wzt] + E0W60_23640 [wzm] (relation type not given)
- Taurine is linked to the complex of E0W60_03045 [tauB] + E0W60_03050 [tauC] + tauA (relation type not given)
- Alkanesulfonate is linked to the complex of E0W60_20685 [ssuB] group (E0W60_20685 [ssuB], E0W60_04615 [ssuB], E0W60_04585 [ssuB], E0W60_02835 [ssuB], E0W60_21375 [ssuB]) + ssuC group (ssuC, E0W60_02830 [ssuC], E0W60_04605 [ssuC], E0W60_04610 [ssuC], E0W60_04580 [ssuC], E0W60_21370 [ssuC]) + E0W60_02825 [ssuA] group (E0W60_02825 [ssuA], E0W60_20700 [ssuA], E0W60_04600 [ssuA], E0W60_21380 [ssuA], E0W60_04590 [ssuA]) (relation type not given)
- L-Glutamate/L-Aspartate is linked to the complex of E0W60_12940 [gltL] + E0W60_12930 [gltJ] + gltK + E0W60_12925 [gltI]/E0W60_12645 [gltI]/E0W60_14380 [gltI] (relation type not given)
- Lipo-oligosaccharide is linked to the complex of nodI + E0W60_22335 [nodJ] (relation type not given)
- Fe3+ is linked to the complex of E0W60_03305 [afuC]/E0W60_14335 [afuC] + E0W60_03310 [afuB]/E0W60_14330 [afuB] + E0W60_03300 [afuA]/E0W60_27815 [afuA]/E0W60_14320 [afuA] (relation type not given)
- Molybdate is linked to the complex of E0W60_13860 [modC] + modB + modA (relation type not given)
- L-Cystine is linked to the complex of E0W60_14390 [tcyB] + E0W60_14385 [tcyA] (relation type not given)
- Lipoprotein is linked to the complex of lolD + E0W60_16115 [lolC_E_F] (relation type not given)
- Lipopolysaccharide is linked to the complex of lptB + lptG + lptF (relation type not given)
- Heme is linked to the complex of ccmA + ccmB + E0W60_09030 [ccmC] (relation type not given)
- Betaine/Choline/L-Proline is linked to the complex of E0W60_14865 [opuA] + E0W60_14850 [opuBD]/E0W60_14860 [opuBD] + E0W60_17680 [opuC]/E0W60_14855 [opuC] (relation type not given)
- L-Valine/L-Leucine/L-Isoleucine is linked to the complex of E0W60_24200 [livF] group (E0W60_24200 [livF], E0W60_28580 [livF], E0W60_12035 [livF], E0W60_20750 [livF], E0W60_03980 [livF], E0W60_17040 [livF], E0W60_08630 [livF], E0W60_08925 [livF], E0W60_17430 [livF], E0W60_22440 [livF], E0W60_18555 [livF], E0W60_27425 [livF], E0W60_31690 [livF], E0W60_27470 [livF], E0W60_31790 [livF], E0W60_19665 [livF], E0W60_32370 [livF]) + E0W60_32375 [livG] group (E0W60_32375 [livG], E0W60_27430 [livG], E0W60_19670 [livG], E0W60_22445 [livG], E0W60_28585 [livG], E0W60_12015 [livG], E0W60_20755 [livG], E0W60_08635 [livG], E0W60_03975 [livG], E0W60_17035 [livG], E0W60_24205 [livG], E0W60_08930 [livG], E0W60_17425 [livG], E0W60_18550 [livG], E0W60_31695 [livG], E0W60_27475 [livG], E0W60_31795 [livG]) + E0W60_27430 [livG] group (E0W60_32375 [livG], E0W60_27430 [livG], E0W60_24210 [livM], E0W60_28570 [livM], E0W60_12025 [livM], E0W60_20740 [livM], E0W60_03970 [livM], E0W60_17030 [livM], E0W60_08620 [livM], E0W60_08915 [livM], E0W60_17420 [livM], E0W60_22450 [livM], E0W60_18545 [livM], E0W60_31700 [livM], E0W60_27455 [livM], E0W60_31800 [livM], E0W60_19675 [livM]) + livH group (livH, E0W60_28575 [livH], E0W60_12020 [livH], E0W60_20745 [livH], E0W60_08625 [livH], E0W60_03965 [livH], E0W60_17025 [livH], E0W60_24215 [livH], E0W60_08920 [livH], E0W60_17415 [livH], E0W60_18540 [livH], E0W60_19680 [livH], E0W60_32380 [livH], E0W60_27435 [livH], E0W60_31705 [livH], E0W60_27460 [livH], E0W60_31805 [livH]) + E0W60_22460 [livK] group (E0W60_22460 [livK], E0W60_28565 [livK], E0W60_13505 [livK], E0W60_12030 [livK], E0W60_20760 [livK], E0W60_08645 [livK], E0W60_03985 [livK], E0W60_17020 [livK], E0W60_34945 [livK], E0W60_24105 [livK], E0W60_24220 [livK], E0W60_08935 [livK], E0W60_17410 [livK], E0W60_18535 [livK], E0W60_15435 [livK], E0W60_32385 [livK], E0W60_10175 [livK], E0W60_27315 [livK], E0W60_27440 [livK], E0W60_31710 [livK], E0W60_27465 [livK], E0W60_31810 [livK], E0W60_19685 [livK]) (relation type not given)
- D-Methionine is linked to the complex of E0W60_14555 [metN] + E0W60_14560 [metI] + E0W60_20275 [metQ]/E0W60_04645 [metQ]/E0W60_14565 [metQ] (relation type not given)
- Urea is linked to the complex of urtE + urtD + urtC + urtB + urtA (relation type not given)
- Glutathione is linked to the complex of E0W60_20190 [gsiA] + gsiD + gsiC + gsiB (relation type not given)
- Phospholipid is linked to the complex of E0W60_26295 [mlaF]/E0W60_11260 [mlaF] + mlaE/E0W60_11265 [mlaE] + E0W60_04455 [mlaC]/E0W60_26275 [mlaC] + mlaD/E0W60_11255 [mlaD] + E0W60_26270 [mlaB] (relation type not given)
- Adenosine/Inosine/Uridine is linked to the complex of E0W60_14825 [bmpA] + E0W60_14830 [nupC] + E0W60_14840 [nupA] + E0W60_14835 [nupB] (relation type not given)
- AI-2/D-Ribose/D-Xylose is linked to the complex of E0W60_01665 [rbsA] + E0W60_01670 [rbsC] + E0W60_01675 [rbsB] (relation type not given)
- sn-Glycerol 3-phosphate is linked to the complex of E0W60_21125 [ugpC] + ugpE + ugpA + ugpB (relation type not given)
- Glycerol is linked to the complex of E0W60_21880 [glpS] + E0W60_21865 [glpQ] + E0W60_21870 [glpP] + E0W60_21855 [glpV] + E0W60_21875 [glpT] (relation type not given)

## Genes
- E0W60_20710: sulfate ABC transporter substrate-binding protein [K23163]
- cysT (E0W60_20670): sulfate ABC transporter permease subunit CysT [K02046]
- cysW (E0W60_20665): sulfate ABC transporter permease subunit CysW [K02047]
- E0W60_20660: sulfate ABC transporter ATP-binding protein [K02045; EC 7.3.2.3]
- E0W60_15315: tungsten ABC transporter substrate-binding protein [K05772]
- E0W60_24495: ABC transporter permease subunit [K05773]
- E0W60_24500: ATP-binding cassette domain-containing protein [K06857; EC 7.3.2.6]
- E0W60_12365: nitrate ABC transporter substrate-binding protein [K15576]
- ntrB (E0W60_12360): nitrate ABC transporter, permease protein [K15577]
- E0W60_12355: ABC transporter ATP-binding protein [K15578; EC 7.3.2.4]
- tauA (E0W60_03040): taurine ABC transporter substrate-binding protein [K15551]
- E0W60_03050: ABC transporter permease subunit [K15552]
- E0W60_03045: ATP-binding cassette domain-containing protein [K10831; EC 7.6.2.7]
- E0W60_02825: ABC transporter substrate-binding protein [K15553]
- E0W60_20700: sulfonate ABC transporter substrate-binding protein [K15553]
- E0W60_04600: nitrate ABC transporter substrate-binding protein [K15553]
- E0W60_21380: transporter substrate-binding domain-containing protein [K15553]
- E0W60_04590: ABC transporter substrate-binding protein [K15553]
- E0W60_02830: ABC transporter permease subunit [K15554]
- ssuC (E0W60_20690): aliphatic sulfonate ABC transporter permease SsuC [K15554]
- E0W60_04605: ABC transporter permease [K15554]
- E0W60_04610: ABC transporter permease [K15554]
- E0W60_04580: ABC transporter permease [K15554]
- E0W60_21370: ABC transporter permease [K15554]
- E0W60_20685: ATP-binding cassette domain-containing protein [K15555; EC 7.6.2.14]
- E0W60_04615: ABC transporter ATP-binding protein [K15555; EC 7.6.2.14]
- E0W60_04585: ABC transporter ATP-binding protein [K15555; EC 7.6.2.14]
- E0W60_02835: ABC transporter ATP-binding protein [K15555; EC 7.6.2.14]
- E0W60_21375: ABC transporter ATP-binding protein [K15555; EC 7.6.2.14]
- modA (E0W60_13870): molybdate ABC transporter substrate-binding protein [K02020]
- modB (E0W60_13865): molybdate ABC transporter permease subunit [K02018]
- E0W60_13860: ATP-binding cassette domain-containing protein [K02017; EC 7.3.2.5]
- E0W60_03300: putative 2-aminoethylphosphonate ABC transporter substrate-binding protein [K02012]
- E0W60_27815: ABC transporter substrate-binding protein [K02012]
- E0W60_14320: Fe(3+) ABC transporter substrate-binding protein [K02012]
- E0W60_03310: putative 2-aminoethylphosphonate ABC transporter permease subunit [K02011]
- E0W60_14330: iron ABC transporter permease [K02011]
- E0W60_03305: putative 2-aminoethylphosphonate ABC transporter ATP-binding protein [K02010; EC 7.2.2.7]
- E0W60_14335: ABC transporter ATP-binding protein [K02010; EC 7.2.2.7]
- E0W60_17680: ABC transporter permease subunit [K05845]
- E0W60_14855: glycine/betaine ABC transporter substrate-binding protein [K05845]
- E0W60_14850: ABC transporter permease [K05846]
- E0W60_14860: ABC transporter permease [K05846]
- E0W60_14865: ATP-binding cassette domain-containing protein [K05847; EC 7.6.2.9]
- E0W60_04455: ABC transporter substrate-binding protein [K07323]
- E0W60_26275: ABC transporter substrate-binding protein [K07323]
- mlaD (E0W60_26285): outer membrane lipid asymmetry maintenance protein MlaD [K02067]
- E0W60_11255: MCE family protein [K02067]
- mlaE (E0W60_26290): lipid asymmetry maintenance ABC transporter permease subunit MlaE [K02066]
- E0W60_11265: ABC transporter permease [K02066]
- E0W60_26270: STAS domain-containing protein [K07122]
- E0W60_26295: ABC transporter ATP-binding protein [K02065]
- E0W60_11260: ABC transporter ATP-binding protein [K02065]
- E0W60_14825: BMP family ABC transporter substrate-binding protein [K07335]
- E0W60_14835: ABC transporter permease [K23535]
- E0W60_14830: ABC transporter permease [K23536]
- E0W60_14840: ABC transporter ATP-binding protein [K23537]
- E0W60_01675: ABC transporter [K10439]
- E0W60_01670: ribose ABC transporter permease [K10440]
- E0W60_01665: sugar ABC transporter ATP-binding protein [K10441; EC 7.5.2.7]
- E0W60_21855: carbohydrate ABC transporter substrate-binding protein [K17321]
- E0W60_21870: sugar ABC transporter permease [K17322]
- E0W60_21865: carbohydrate ABC transporter permease [K17323]
- E0W60_21880: ABC transporter ATP-binding protein [K17324]
- E0W60_21875: ABC transporter ATP-binding protein [K17325]
- ugpB (E0W60_21140): sn-glycerol-3-phosphate ABC transporter substrate-binding protein UgpB [K05813]
- ugpA (E0W60_21135): sn-glycerol-3-phosphate ABC transporter permease UgpA [K05814]
- ugpE (E0W60_21130): sn-glycerol-3-phosphate ABC transporter permease UgpE [K05815]
- E0W60_21125: sn-glycerol-3-phosphate import ATP-binding protein UgpC [K05816; EC 7.6.2.10]
- pstS (E0W60_03715): phosphate ABC transporter substrate-binding protein PstS [K02040]
- pstS (E0W60_21670): phosphate ABC transporter substrate-binding protein PstS [K02040]
- pstC (E0W60_21665): phosphate ABC transporter permease PstC [K02037]
- pstA (E0W60_21660): phosphate ABC transporter permease PstA [K02038]
- pstB (E0W60_21655): phosphate ABC transporter ATP-binding protein PstB [K02036; EC 7.3.2.1]
- phnD (E0W60_17805): phosphonate ABC transporter substrate-binding protein [K02044]
- E0W60_01330: putative selenate ABC transporter substrate-binding protein [K02044]
- phnE (E0W60_17800): phosphonate ABC transporter, permease protein PhnE [K02042]
- E0W60_01340: ABC transporter permease subunit [K02042]
- phnE (E0W60_01345): phosphonate ABC transporter, permease protein PhnE [K02042]
- phnC (E0W60_17810): phosphonate ABC transporter ATP-binding protein [K02041; EC 7.3.2.2]
- E0W60_01335: ATP-binding cassette domain-containing protein [K02041; EC 7.3.2.2]
- E0W60_12925: glutamate/aspartate ABC transporter substrate-binding protein [K10001]
- E0W60_12645: transporter substrate-binding domain-containing protein [K10001]
- E0W60_14380: glutamate/aspartate ABC transporter substrate-binding protein [K10001]
- gltK (E0W60_12935): glutamate/aspartate ABC transporter permease GltK [K10002]
- E0W60_12930: amino acid ABC transporter permease [K10003]
- E0W60_12940: amino acid ABC transporter ATP-binding protein [K10004; EC 7.4.2.1]
- E0W60_14385: transporter substrate-binding domain-containing protein [K02424]
- E0W60_14390: amino acid ABC transporter permease [K10009]
- E0W60_22460: branched-chain amino acid ABC transporter substrate-binding protein [K01999]
- E0W60_28565: ABC transporter substrate-binding protein [K01999]
- E0W60_13505: ABC transporter substrate-binding protein [K01999]
- E0W60_12030: ABC transporter permease [K01999]
- E0W60_20760: ABC transporter permease [K01999]
- E0W60_08645: ABC transporter substrate-binding protein [K01999]
- E0W60_03985: ethanolamine utilization protein EutJ [K01999]
- E0W60_17020: ABC transporter permease [K01999]
- E0W60_34945: ABC transporter substrate-binding protein [K01999]
- E0W60_24105: ABC transporter substrate-binding protein [K01999]
- E0W60_24220: branched-chain amino acid ABC transporter substrate-binding protein [K01999]
- E0W60_08935: ABC transporter substrate-binding protein [K01999]
- E0W60_17410: branched-chain amino acid ABC transporter substrate-binding protein [K01999]
- E0W60_18535: ABC transporter substrate-binding protein [K01999]
- E0W60_15435: branched-chain amino acid ABC transporter substrate-binding protein [K01999]
- E0W60_32385: ABC transporter substrate-binding protein [K01999]
- E0W60_10175: ABC transporter substrate-binding protein [K01999]
- E0W60_27315: branched-chain amino acid ABC transporter substrate-binding protein [K01999]
- E0W60_27440: ABC transporter substrate-binding protein [K01999]
- E0W60_31710: ABC transporter substrate-binding protein [K01999]
- E0W60_27465: ABC transporter substrate-binding protein [K01999]
- E0W60_31810: branched-chain amino acid ABC transporter substrate-binding protein [K01999]
- E0W60_19685: ABC transporter substrate-binding protein [K01999]
- livH (E0W60_22455): high-affinity branched-chain amino acid ABC transporter permease LivH [K01997]
- E0W60_28575: branched-chain amino acid ABC transporter permease [K01997]
- E0W60_12020: branched-chain amino acid ABC transporter permease [K01997]
- E0W60_20745: branched-chain amino acid ABC transporter permease [K01997]
- E0W60_08625: branched-chain amino acid ABC transporter permease [K01997]
- E0W60_03965: branched-chain amino acid ABC transporter permease [K01997]
- E0W60_17025: branched-chain amino acid ABC transporter permease [K01997]
- E0W60_24215: branched-chain amino acid ABC transporter permease [K01997]
- E0W60_08920: branched-chain amino acid ABC transporter permease [K01997]
- E0W60_17415: branched-chain amino acid ABC transporter permease [K01997]
- E0W60_18540: branched-chain amino acid ABC transporter permease [K01997]
- E0W60_19680: branched-chain amino acid ABC transporter permease [K01997]
- E0W60_32380: branched-chain amino acid ABC transporter permease [K01997]
- E0W60_27435: branched-chain amino acid ABC transporter permease [K01997]
- E0W60_31705: branched-chain amino acid ABC transporter permease [K01997]
- E0W60_27460: branched-chain amino acid ABC transporter permease [K01997]
- E0W60_31805: branched-chain amino acid ABC transporter permease [K01997]
- E0W60_32375: branched-chain amino acid ABC transporter ATP-binding protein/permease [K01995, K01998]
- E0W60_27430: ATP-binding cassette domain-containing protein [K01995, K01998]
- E0W60_24210: ABC transporter ATP-binding protein [K01998]
- E0W60_28570: branched-chain amino acid ABC transporter permease [K01998]
- E0W60_12025: branched-chain amino acid ABC transporter permease [K01998]
- E0W60_20740: branched-chain amino acid ABC transporter permease [K01998]
- E0W60_03970: branched-chain amino acid ABC transporter permease [K01998]
- E0W60_17030: branched-chain amino acid ABC transporter permease [K01998]
- E0W60_08620: branched-chain amino acid ABC transporter permease [K01998]
- E0W60_08915: branched-chain amino acid ABC transporter permease [K01998]
- E0W60_17420: branched-chain amino acid ABC transporter permease [K01998]
- E0W60_22450: high-affinity branched-chain amino acid ABC transporter permease LivM [K01998]
- E0W60_18545: branched-chain amino acid ABC transporter permease [K01998]
- E0W60_31700: branched-chain amino acid ABC transporter permease [K01998]
- E0W60_27455: branched-chain amino acid ABC transporter permease [K01998]
- E0W60_31800: branched-chain amino acid ABC transporter permease [K01998]
- E0W60_19675: branched-chain amino acid ABC transporter permease [K01998]
- E0W60_19670: ABC transporter ATP-binding protein [K01995]
- E0W60_22445: ABC transporter ATP-binding protein [K01995]
- E0W60_28585: ABC transporter ATP-binding protein [K01995]
- E0W60_12015: ABC transporter ATP-binding protein [K01995]
- E0W60_20755: ABC transporter ATP-binding protein [K01995]
- E0W60_08635: ABC transporter ATP-binding protein [K01995]
- E0W60_03975: ABC transporter ATP-binding protein [K01995]
- E0W60_17035: ABC transporter ATP-binding protein [K01995]
- E0W60_24205: ABC transporter ATP-binding protein [K01995]
- E0W60_08930: ABC transporter ATP-binding protein [K01995]
- E0W60_17425: ABC transporter ATP-binding protein [K01995]
- E0W60_18550: ABC transporter ATP-binding protein [K01995]
- E0W60_31695: ABC transporter ATP-binding protein [K01995]
- E0W60_27475: ABC transporter ATP-binding protein [K01995]
- E0W60_31795: ABC transporter ATP-binding protein [K01995]
- E0W60_24200: ABC transporter ATP-binding protein [K01996]
- E0W60_28580: ABC transporter ATP-binding protein [K01996]
- E0W60_12035: ABC transporter ATP-binding protein [K01996]
- E0W60_20750: ABC transporter ATP-binding protein [K01996]
- E0W60_03980: ABC transporter ATP-binding protein [K01996]
- E0W60_17040: ABC transporter ATP-binding protein [K01996]
- E0W60_08630: ABC transporter ATP-binding protein [K01996]
- E0W60_08925: ABC transporter ATP-binding protein [K01996]
- E0W60_17430: ABC transporter ATP-binding protein [K01996]
- E0W60_22440: ABC transporter ATP-binding protein [K01996]
- E0W60_18555: ABC transporter ATP-binding protein [K01996]
- E0W60_27425: ABC transporter ATP-binding protein [K01996]
- E0W60_31690: ABC transporter ATP-binding protein [K01996]
- E0W60_27470: ABC transporter ATP-binding protein [K01996]
- E0W60_31790: ABC transporter ATP-binding protein [K01996]
- E0W60_19665: ABC transporter ATP-binding protein [K01996]
- E0W60_32370: ABC transporter ATP-binding protein [K01996]
- E0W60_20275: MetQ/NlpA family ABC transporter substrate-binding protein [K02073]
- E0W60_04645: hypothetical protein [K02073]
- E0W60_14565: MetQ/NlpA family ABC transporter substrate-binding protein [K02073]
- E0W60_14560: ABC transporter permease [K02072]
- E0W60_14555: methionine ABC transporter ATP-binding protein [K02071]
- urtA (E0W60_15595): urea ABC transporter substrate-binding protein [K11959]
- urtB (E0W60_15600): urea ABC transporter permease subunit UrtB [K11960]
- urtC (E0W60_15605): urea ABC transporter permease subunit UrtC [K11961]
- urtD (E0W60_15610): urea ABC transporter ATP-binding protein UrtD [K11962]
- urtE (E0W60_15615): urea ABC transporter ATP-binding subunit UrtE [K11963]
- gsiB (E0W60_20185): glutathione ABC transporter substrate-binding protein GsiB [K13889]
- gsiC (E0W60_20180): glutathione ABC transporter permease GsiC [K13890]
- gsiD (E0W60_20175): glutathione ABC transporter permease GsiD [K13891]
- E0W60_20190: dipeptide ABC transporter ATP-binding protein [K13892]
- E0W60_21535: ABC transporter substrate-binding protein [K13893]
- yejB (E0W60_21530): microcin C ABC transporter permease YejB [K13894]
- E0W60_21525: ABC transporter permease [K13895]
- E0W60_21520: ABC transporter ATP-binding protein [K13896]
- E0W60_00035: chain-length determining protein [K10107]
- E0W60_00025: ABC transporter [K09688]
- E0W60_00030: ABC transporter ATP-binding protein [K09689; EC 7.6.2.12]
- E0W60_23640: ABC transporter permease [K09690]
- E0W60_23635: ABC transporter ATP-binding protein [K09691; EC 7.5.2.14]
- E0W60_22335: nodulation protein NodJ [K09694]
- nodI (E0W60_22330): nodulation factor ABC transporter ATP-binding protein NodI [K09695]
- E0W60_16115: lipoprotein-releasing ABC transporter permease subunit [K09808]
- lolD (E0W60_16120): lipoprotein-releasing ABC transporter ATP-binding protein LolD [K09810; EC 7.6.2.-]
- E0W60_09030: heme ABC transporter permease [K02195]
- ccmB (E0W60_09035): heme exporter protein CcmB [K02194]
- ccmA (E0W60_09040): cytochrome c biogenesis heme-transporting ATPase CcmA [K02193; EC 7.6.2.5]
- lptF (E0W60_24045): LPS export ABC transporter permease LptF [K07091]
- lptG (E0W60_24050): LPS export ABC transporter permease LptG [K11720]
- lptB (E0W60_12505): LPS export ABC transporter ATP-binding protein [K06861; EC 7.5.2.5]
- E0W60_15850: ABC transporter permease [K19341]
- E0W60_15845: ABC transporter ATP-binding protein [K19340]
- msbA (E0W60_14665): lipid A export permease/ATP-binding protein MsbA [K11085; EC 7.5.2.6]
- E0W60_18685: type I secretion system permease/ATPase [K11004]
- E0W60_22695: ATP-binding cassette domain-containing protein [K11004]
- E0W60_12910: ABC transporter ATP-binding protein/permease [K24821]
- E0W60_22625: ABC transporter ATP-binding protein [K18893]
- E0W60_01305: type I secretion system permease/ATPase [K12541]
- E0W60_02345: cyclic peptide export ABC transporter [K06159]
- E0W60_20565: ABC transporter ATP-binding protein/permease [K02471]
- E0W60_12800: ABC transporter ATP-binding protein/permease [K02471]

Name of this pathway: ABC transporters - Cupriavidus oxalaticus
KEGG pathway cox02010
Class: Environmental Information Processing > Membrane transport

The ATP-binding cassette (ABC) transporters form one of the largest known protein families, and are widespread in bacteria, archaea, and eukaryotes. They couple ATP hydrolysis to active transport of a wide variety of substrates such as ions, sugars, lipids, sterols, peptides, proteins, and drugs. The structure of a prokaryotic ABC transporter usually consists of three components; typically two integral membrane proteins each having six transmembrane segments, two peripheral proteins that bind and hydrolyze ATP, and a periplasmic (or lipoprotein) substrate-binding protein. Many of the genes for the three components form operons as in fact observed in many bacterial and archaeal genomes. On the other hand, in a typical eukaryotic ABC transporter, the membrane spanning protein and the ATP-binding protein are fused, forming a multi-domain protein with the membrane-spanning domain (MSD) and the nucleotide-binding domain (NBD).
